Organism: Decorospora gaudefroyi. Proteins placed by automatic annotation (unreviewed entries).

Member: UDP-N-acetylglucosamine--dolichyl-phosphate N-acetylglucosaminephosphotransferase (EC 2.7.8.15). Genes: BDW02DRAFT_353364 (A0A6A5KFK6)
  a di-trans,poly-cis-dolichyl phosphate + UDP-N-acetyl-alpha-D-glucosamine = an N-acetyl-alpha-D-glucosaminyl-diphospho-di-trans,poly-cis-dolichol + UMP [RHEA:13289]
Member: dolichyldiphosphatase (EC 3.6.1.43). Genes: BDW02DRAFT_496435 (A0A6A5KD23)
  a di-trans,poly-cis-dolichyl diphosphate + H2O = a di-trans,poly-cis-dolichyl phosphate + phosphate + H(+) [RHEA:14385]
Member: dolichyl-phosphate beta-D-mannosyltransferase (EC 2.4.1.83). Genes: BDW02DRAFT_572952 (A0A6A5KAY3)
  a di-trans,poly-cis-dolichyl phosphate + GDP-alpha-D-mannose = a di-trans,poly-cis-dolichyl beta-D-mannosyl phosphate + GDP [RHEA:21184]
Member: dolichyl-diphosphooligosaccharide--protein glycotransferase (EC 2.4.99.18). Genes: BDW02DRAFT_595475 (A0A6A5KNJ9)
  a di-trans,poly-cis-dolichyl diphosphooligosaccharide + L-asparaginyl-[protein] = N(4)-(oligosaccharide-(1->4)-N-acetyl-beta-D-glucosaminyl-(1->4)-N-acetyl-beta-D-glucosaminyl)-L-asparaginyl-[protein] + a di-trans,poly-cis-dolichyl diphosphate + H(+) [RHEA:22980]
Member: GDP-Man:Man2GlcNAc2-PP-dolichol alpha-1,6-mannosyltransferase (EC 2.4.1.257); GDP-Man:Man1GlcNAc2-PP-dolichol alpha-1,3-mannosyltransferase (EC 2.4.1.132). Genes: BDW02DRAFT_635673 (A0A6A5KVG8)
  an alpha-D-Man-(1->3)-beta-D-Man-(1->4)-beta-D-GlcNAc-(1->4)-alpha-D-GlcNAc-diphospho-di-trans,poly-cis-dolichol + GDP-alpha-D-mannose = an alpha-D-Man-(1->3)-[alpha-D-Man-(1->6)]-beta-D-Man-(1->4)-beta-D-GlcNAc-(1->4)-alpha-D-GlcNAc-diphospho-di-trans,poly-cis-dolichol + GDP + H(+) [RHEA:29519]
  a beta-D-Man-(1->4)-beta-D-GlcNAc-(1->4)-alpha-D-GlcNAc-diphospho-di-trans,poly-cis-dolichol + GDP-alpha-D-mannose = an alpha-D-Man-(1->3)-beta-D-Man-(1->4)-beta-D-GlcNAc-(1->4)-alpha-D-GlcNAc-diphospho-di-trans,poly-cis-dolichol + GDP + H(+) [RHEA:29515]
Member: GDP-Man:Man3GlcNAc2-PP-dolichol alpha-1,2-mannosyltransferase (EC 2.4.1.131). Genes: BDW02DRAFT_487198 (A0A6A5KPY9)
  an alpha-D-Man-(1->3)-[alpha-D-Man-(1->6)]-beta-D-Man-(1->4)-beta-D-GlcNAc-(1->4)-alpha-D-GlcNAc-diphospho-di-trans,poly-cis-dolichol + 2 GDP-alpha-D-mannose = an alpha-D-Man-(1->2)-alpha-D-Man-(1->2)-alpha-D-Man-(1->3)-[alpha-D-Man-(1->6)]-beta-D-Man-(1->4)-beta-D-GlcNAc-(1->4)-alpha-D-GlcNAc-diphospho-di-trans,poly-cis-dolichol + 2 GDP + 2 H(+) [RHEA:29523]
Member: dolichyl-P-Man:Man5GlcNAc2-PP-dolichol alpha-1,3-mannosyltransferase (EC 2.4.1.258). Genes: BDW02DRAFT_572483 (A0A6A5KCA7)
  an alpha-D-Man-(1->2)-alpha-D-Man-(1->2)-alpha-D-Man-(1->3)-[alpha-D-Man-(1->6)]-beta-D-Man-(1->4)-beta-D-GlcNAc-(1->4)-alpha-D-GlcNAc-diphospho-di-trans,poly-cis-dolichol + a di-trans,poly-cis-dolichyl beta-D-mannosyl phosphate = an alpha-D-Man-(1->2)-alpha-D-Man-(1->2)-alpha-D-Man-(1->3)-[alpha-D-Man-(1->3)-alpha-D-Man-(1->6)]-beta-D-Man-(1->4)-beta-D-GlcNAc-(1->4)-alpha-D-GlcNAc-diphospho-di-trans,poly-cis-dolichol + a di-trans,poly-cis-dolichyl phosphate + H(+) [RHEA:29527]
Member: dolichyl-P-Man:Man7GlcNAc2-PP-dolichol alpha-1,6-mannosyltransferase (EC 2.4.1.260). Genes: BDW02DRAFT_637714 (A0A6A5KQK1)
  an alpha-D-Man-(1->2)-alpha-D-Man-(1->2)-alpha-D-Man-(1->3)-[alpha-D-Man-(1->2)-alpha-D-Man-(1->3)-alpha-D-Man-(1->6)]-beta-D-Man-(1->4)-beta-D-GlcNAc-(1->4)-alpha-D-GlcNAc-diphospho-di-trans,poly-cis-dolichol + a di-trans,poly-cis-dolichyl beta-D-mannosyl phosphate = an alpha-D-Man-(1->2)-alpha-D-Man-(1->2)-alpha-D-Man-(1->3)-[alpha-D-Man-(1->2)-alpha-D-Man-(1->3)-[alpha-D-Man-(1->6)]-alpha-D-Man-(1->6)]-beta-D-Man-(1->4)-beta-D-GlcNAc-(1->4)-alpha-D-GlcNAc-diphospho-di-trans,poly-cis-dolichol + a di-trans,poly-cis-dolichyl phosphate + H(+) [RHEA:29535]
Member: dolichyl-P-Glc:Glc2Man9GlcNAc2-PP-dolichol alpha-1,2-glucosyltransferase (EC 2.4.1.256). Genes: BDW02DRAFT_230405 (A0A6A5KWV5)
  an alpha-D-Glc-(1->3)-alpha-D-Glc-(1->3)-alpha-D-Man-(1->2)-alpha-D-Man-(1->2)-alpha-D-Man-(1->3)-[alpha-D-Man-(1->2)-alpha-D-Man-(1->3)-[alpha-D-Man-(1->2)-alpha-D-Man-(1->6)]-alpha-D-Man-(1->6)]-beta-D-Man-(1->4)-beta-D-GlcNAc-(1->4)-alpha-D-GlcNAc-diphospho-di-trans,poly-cis-dolichol + a di-trans,poly-cis-dolichyl beta-D-glucosyl phosphate = a alpha-D-Glc-(1->2)-alpha-D-Glc-(1->3)-alpha-D-Glc-(1->3)-alpha-D-Man-(1->2)-alpha-D-Man-(1->2)-alpha-D-Man-(1->3)-[alpha-D-Man-(1->2)-alpha-D-Man-(1->3)-[alpha-D-Man-(1->2)-alpha-D-Man-(1->6)]-alpha-D-Man-(1->6)]-beta-D-Man-(1->4)-beta-D-GlcNAc-(1->4)-alpha-D-GlcNAc-diphospho-di-trans,poly-cis-dolichol + a di-trans,poly-cis-dolichyl phosphate + H(+) [RHEA:29543]
Member: ditrans,polycis-polyprenyl diphosphate synthase [(2E,6E)-farnesyl diphosphate specific] (EC 2.5.1.87). Genes: BDW02DRAFT_566023 (A0A6A5KR32)
  n isopentenyl diphosphate + (2E,6E)-farnesyl diphosphate = a di-trans,poly-cis-polyprenyl diphosphate + n diphosphate [RHEA:53008]
Member: dolichyl-phosphate-mannose--protein mannosyltransferase (EC 2.4.1.109). Genes: BDW02DRAFT_572400 (A0A6A5K418), BDW02DRAFT_501643 (A0A6A5K8V1), BDW02DRAFT_411628 (A0A6A5K9U0)
  a di-trans,poly-cis-dolichyl beta-D-mannosyl phosphate + L-threonyl-[protein] = 3-O-(alpha-D-mannosyl)-L-threonyl-[protein] + a di-trans,poly-cis-dolichyl phosphate + H(+) [RHEA:53396]
  a di-trans,poly-cis-dolichyl beta-D-mannosyl phosphate + L-seryl-[protein] = 3-O-(alpha-D-mannosyl)-L-seryl-[protein] + a di-trans,poly-cis-dolichyl phosphate + H(+) [RHEA:17377]
Member: mannosyl-oligosaccharide 1,2-alpha-mannosidase (EC 3.2.1.113). Genes: BDW02DRAFT_503550 (A0A6A5K3F4), BDW02DRAFT_566853 (A0A6A5KEJ3)
  N(4)-(alpha-D-Man-(1->2)-alpha-D-Man-(1->2)-alpha-D-Man-(1->3)-[alpha-D-Man-(1->2)-alpha-D-Man-(1->3)-[alpha-D-Man-(1->2)-alpha-D-Man-(1->6)]-alpha-D-Man-(1->6)]-beta-D-Man-(1->4)-beta-D-GlcNAc-(1->4)-beta-D-GlcNAc)-L-asparaginyl-[protein] (N-glucan mannose isomer 9A1,2,3B1,2,3) + 4 H2O = N(4)-(alpha-D-Man-(1->3)-[alpha-D-Man-(1->3)-[alpha-D-Man-(1->6)]-alpha-D-Man-(1->6)]-beta-D-Man-(1->4)-beta-D-GlcNAc-(1->4)-beta-D-GlcNAc)-L-asparaginyl-[protein] (N-glucan mannose isomer 5A1,2) + 4 beta-D-mannose [RHEA:56008]
  N(4)-(alpha-D-Man-(1->2)-alpha-D-Man-(1->2)-alpha-D-Man-(1->3)-[alpha-D-Man-(1->3)-[alpha-D-Man-(1->2)-alpha-D-Man-(1->6)]-alpha-D-Man-(1->6)]-beta-D-Man-(1->4)-beta-D-GlcNAc-(1->4)-beta-D-GlcNAc)-L-asparaginyl-[protein] (N-glucan mannose isomer 8A1,2,3B1,3) + 3 H2O = N(4)-(alpha-D-Man-(1->3)-[alpha-D-Man-(1->3)-[alpha-D-Man-(1->6)]-alpha-D-Man-(1->6)]-beta-D-Man-(1->4)-beta-D-GlcNAc-(1->4)-beta-D-GlcNAc)-L-asparaginyl-[protein] (N-glucan mannose isomer 5A1,2) + 3 beta-D-mannose [RHEA:56028]
Member: mannosyl-oligosaccharide 1,2-alpha-mannosidase (EC 3.2.1.113). Genes: BDW02DRAFT_423122 (A0A6A5K4F6)
  N(4)-(alpha-D-Man-(1->2)-alpha-D-Man-(1->2)-alpha-D-Man-(1->3)-[alpha-D-Man-(1->3)-[alpha-D-Man-(1->2)-alpha-D-Man-(1->6)]-alpha-D-Man-(1->6)]-beta-D-Man-(1->4)-beta-D-GlcNAc-(1->4)-beta-D-GlcNAc)-L-asparaginyl-[protein] (N-glucan mannose isomer 8A1,2,3B1,3) + 3 H2O = N(4)-(alpha-D-Man-(1->3)-[alpha-D-Man-(1->3)-[alpha-D-Man-(1->6)]-alpha-D-Man-(1->6)]-beta-D-Man-(1->4)-beta-D-GlcNAc-(1->4)-beta-D-GlcNAc)-L-asparaginyl-[protein] (N-glucan mannose isomer 5A1,2) + 3 beta-D-mannose [RHEA:56028]
  N(4)-(alpha-D-Man-(1->2)-alpha-D-Man-(1->2)-alpha-D-Man-(1->3)-[alpha-D-Man-(1->2)-alpha-D-Man-(1->3)-[alpha-D-Man-(1->2)-alpha-D-Man-(1->6)]-alpha-D-Man-(1->6)]-beta-D-Man-(1->4)-beta-D-GlcNAc-(1->4)-beta-D-GlcNAc)-L-asparaginyl-[protein] (N-glucan mannose isomer 9A1,2,3B1,2,3) + 4 H2O = N(4)-(alpha-D-Man-(1->3)-[alpha-D-Man-(1->3)-[alpha-D-Man-(1->6)]-alpha-D-Man-(1->6)]-beta-D-Man-(1->4)-beta-D-GlcNAc-(1->4)-beta-D-GlcNAc)-L-asparaginyl-[protein] (N-glucan mannose isomer 5A1,2) + 4 beta-D-mannose [RHEA:56008]
Member: polyprenal reductase (EC 1.3.1.94). Genes: BDW02DRAFT_498292 (A0A6A5KFR7)
  a di-trans,poly-cis-dolichal + NADP(+) = a di-trans,poly-cis-polyprenal + NADPH + H(+) [RHEA:80727]
Other members. Genes: BDW02DRAFT_511752 (A0A6A5JXE0), BDW02DRAFT_511256 (A0A6A5JYS7), BDW02DRAFT_504682 (A0A6A5K3C8), BDW02DRAFT_574113 (A0A6A5K4R3), BDW02DRAFT_500440 (A0A6A5K6Y5), BDW02DRAFT_554848 (A0A6A5K8S1), BDW02DRAFT_569591 (A0A6A5K931), BDW02DRAFT_624195 (A0A6A5KA40), BDW02DRAFT_422684 (A0A6A5KDN2), BDW02DRAFT_599008 (A0A6A5KEF6), BDW02DRAFT_498954 (A0A6A5KI67), BDW02DRAFT_567134 (A0A6A5KKH7), BDW02DRAFT_526047 (A0A6A5KL40), BDW02DRAFT_587194 (A0A6A5KN86), BDW02DRAFT_565501 (A0A6A5KPQ1), BDW02DRAFT_626192 (A0A6A5KU07)

Pathway: protein glycosylation (protein modification) in Decorospora gaudefroyi.
